Fatty acid biosynthesis in Henriciella algicola

Class: Lipid metabolism. Proteins placed by automatic annotation (unreviewed entries).

Member: enoyl-[acyl-carrier-protein] reductase (NADH) (EC 1.3.1.9). Genes: D1222_07450 (A0A399RLD6)
  a 2,3-saturated acyl-[ACP] + NAD(+) = a (2E)-enoyl-[ACP] + NADH + H(+) [RHEA:10240]
Member: beta-ketoacyl-[acyl-carrier-protein] synthase III (EC 2.3.1.180). Genes: fabH (D1222_11535, A0A399REB4)
  malonyl-[ACP] + acetyl-CoA + H(+) = 3-oxobutanoyl-[ACP] + CO2 + CoA [RHEA:12080]
Member: 3-hydroxyacyl-[acyl-carrier-protein] dehydratase (EC 4.2.1.59); trans-2-decenoyl-[acyl-carrier-protein] isomerase (EC 5.3.3.14). Genes: fabA (D1222_07445, A0A399RQ00)
  a (3R)-hydroxyacyl-[ACP] = a (2E)-enoyl-[ACP] + H2O [RHEA:13097]
  (3R)-hydroxydecanoyl-[ACP] = (2E)-decenoyl-[ACP] + H2O [RHEA:41860]
  (2E)-decenoyl-[ACP] = (3Z)-decenoyl-[ACP] [RHEA:23568]
Member: 3-oxoacyl-[acyl-carrier-protein] reductase (EC 1.1.1.100). Genes: fabG (D1222_09950, A0A399RB90)
  a (3R)-hydroxyacyl-[ACP] + NADP(+) = a 3-oxoacyl-[ACP] + NADPH + H(+) [RHEA:17397]
Member: beta-ketoacyl-[acyl-carrier-protein] synthase I (EC 2.3.1.41); beta-ketoacyl-[acyl-carrier-protein] synthase II (EC 2.3.1.179). Genes: fabF (D1222_09960, A0A399RB53)
  a fatty acyl-[ACP] + malonyl-[ACP] + H(+) = a 3-oxoacyl-[ACP] + holo-[ACP] + CO2 [RHEA:22836]
  (9Z)-hexadecenoyl-[ACP] + malonyl-[ACP] + H(+) = 3-oxo-(11Z)-octadecenoyl-[ACP] + holo-[ACP] + CO2 [RHEA:55040]
Other members. Genes: accB (D1222_10265, A0A399RBE9), acpP (D1222_09955, A0A399RGB6)
